Glutathione metabolism in Lodderomyces metapsilosis

Class: Sulfur metabolism. Proteins placed by automatic annotation (unreviewed entries).

Member: gamma-glutamyltransferase (EC 2.3.2.2); glutathione gamma-glutamate hydrolase (EC 3.4.19.13). Genes: I9W82_005656 (A0A8H8D937)
  an N-terminal (5-L-glutamyl)-[peptide] + an alpha-amino acid = 5-L-glutamyl amino acid + an N-terminal L-alpha-aminoacyl-[peptide] [RHEA:23904]
  an S-substituted glutathione + H2O = an S-substituted L-cysteinylglycine + L-glutamate [RHEA:59468]
  glutathione + H2O = L-cysteinylglycine + L-glutamate [RHEA:28807]
